# Butanoate metabolism - Malus domestica (apple)
KEGG pathway mdm00650
Organism: Malus domestica (apple) (Eukaryotes > Plants > Eudicots > Rose family)
Genes are placed on KEGG's reference pathway by orthology. The organism may not use every step.
Class: Metabolism > Carbohydrate metabolism

GABA (gamma-Aminobutyrate) shunt (module M00027, complete in this genome):
1) L-Glutamate => 4-Aminobutanoate. L-Glutamate <=> 4-Aminobutanoate + CO2 (R00261, EC 4.1.1.15). Catalysed by glutamate decarboxylase: GAD3 (103403475), GAD2 (103444237), 103444239, GAD1 (103455676), 114825422.
2) 4-Aminobutanoate <=> Succinate semialdehyde. 4-Aminobutanoate + Pyruvate <=> Succinate semialdehyde + L-Alanine (R10178, EC 2.6.1.96). Catalysed by 4-aminobutyrate---pyruvate transaminase: 103429193, GABA-T2 (103441440).
3) Succinate semialdehyde => Succinate. Succinate semialdehyde + NAD+ + H2O <=> Succinate + NADH + H+ (R00713, EC 1.2.1.24). Catalysed by succinate-semialdehyde dehydrogenase, mitochondrial: 114827709.

Further reactions:
- Acetyl-CoA <=> Acetoacetyl-CoA. 2 Acetyl-CoA <=> CoA + Acetoacetyl-CoA (R00238, EC 2.3.1.9). Catalysed by acetyl-CoA C-acetyltransferase: 103405049, 103429192, 103446821.
- (S)-3-Hydroxy-3-methylglutaryl-CoA => Acetoacetate + Acetyl-CoA. (S)-3-Hydroxy-3-methylglutaryl-CoA <=> Acetyl-CoA + Acetoacetate (R01360, EC 4.1.3.4). Catalysed by hydroxymethylglutaryl-CoA lyase: 103448176.
- Pyruvate => (S)-2-Acetolactate. (S)-2-Acetolactate + CO2 <=> 2 Pyruvate (R00226, EC 2.2.1.6). Catalysed by acetolactate synthase I/II/III large subunit: 103436863, 103439765; acetolactate synthase I/III small subunit: 103412455, 103417939, 103431447, 103435112.
- Butanoic acid => Butanoyl-CoA. ATP + Butanoic acid + CoA <=> AMP + Diphosphate + Butanoyl-CoA (R01176, EC 6.2.1.2). Catalysed by acetate/butyrate---CoA ligase: 103403560, 103423955.
- Crotonoyl-CoA <=> (S)-3-Hydroxybutanoyl-CoA. (S)-3-Hydroxybutanoyl-CoA <=> Crotonoyl-CoA + H2O (R03026, EC 4.2.1.17). Catalysed by enoyl-CoA hydratase: 103433207.
- (S)-3-Hydroxybutanoyl-CoA <=> Acetoacetyl-CoA. (S)-3-Hydroxybutanoyl-CoA + NADP+ <=> Acetoacetyl-CoA + NADPH + H+ (R01976, EC 1.1.1.157). Catalysed by 3-hydroxybutyryl-CoA dehydrogenase: 103413299.
- 2-Oxoglutarate => 2-Hydroxyglutarate. 2-Hydroxyglutarate + FAD <=> 2-Oxoglutarate + FADH2 (R03534, EC 1.1.99.2). Catalysed by 2-hydroxyglutarate dehydrogenase: 103454693.
- 4-Hydroxybutanoic acid <=> Succinate semialdehyde. 4-Hydroxybutanoic acid + NADP+ <=> Succinate semialdehyde + H+ + NADPH (R09281, EC 1.1.1.-). Catalysed by glyoxylate/succinic semialdehyde reductase: 103453571, 103453867.

Modules complete in this genome:
- GABA (gamma-Aminobutyrate) shunt (M00027)
